Organism: Cylindrospermopsis curvispora GIHE-G1. Proteins placed by automatic annotation (unreviewed entries).

Member: ferredoxin:protochlorophyllide reductase (ATP-dependent) (EC 1.3.7.7). Genes: chlB (IAR63_06105, A0A7H0F3H4), chlL (IAR63_08330, A0A7H0F4K4), chlN (IAR63_08340, A0A7H0F4K6)
  chlorophyllide a + oxidized 2[4Fe-4S]-[ferredoxin] + 2 ADP + 2 phosphate = protochlorophyllide a + reduced 2[4Fe-4S]-[ferredoxin] + 2 ATP + 2 H2O [RHEA:28202]
Member: magnesium-protoporphyrin IX monomethyl ester (oxidative) cyclase (EC 1.14.13.81). Genes: acsF (IAR63_09695, A0A7H0EWQ1)
  Mg-protoporphyrin IX 13-monomethyl ester + 3 NADPH + 3 O2 + 2 H(+) = 3,8-divinyl protochlorophyllide a + 3 NADP(+) + 5 H2O [RHEA:33235]

Pathway: chlorophyll biosynthesis (light-independent) (porphyrin-containing compound metabolism) in Cylindrospermopsis curvispora GIHE-G1.
